One subsystem of EMBL GEMs Salinisphaera hydrothermalis C41B8, a genome-scale metabolic model of Salinisphaera hydrothermalis C41B8: 41 reactions and 46 genes.
The model file names no subsystems; reactions are grouped by the subsystem or pathway that their identifiers have in BiGG, VMH, KEGG or MetaCyc, so a group may be only a fragment of its pathway.

1. Acetylornithine deacetylase, EC 3.5.1.16
   N2-Acetyl-L-ornithine + H2O -> Acetate + Ornithine  (cytosol)
   Genes: WP_037336951.1

2. Ornithine carbamoyltransferase, EC 2.1.3.3
   Carbamoyl phosphate + Ornithine <-> L-Citrulline + H+ + Phosphate  (cytosol)
   Genes: WP_037337823.1 or WP_037341110.1

3. Argininosuccinate synthase, EC 6.3.4.5
   L-Aspartate + ATP + L-Citrulline -> AMP + N(omega)-(L-Arginino)succinate + H+ + Diphosphate  (cytosol)
   Genes: WP_037332659.1

4. Argininosuccinate lyase, EC 4.3.2.1
   N(omega)-(L-Arginino)succinate <-> L-Arginine + Fumarate  (cytosol)
   Genes: WP_037335489.1 or WP_084188440.1

5. Arginine decarboxylase, EC 4.1.1.19
   L-Arginine + H+ -> Agmatine + CO2  (cytosol)
   Genes: WP_037335917.1 or WP_037337829.1 or WP_051883191.1

6. L Arginine pyruvate transaminase, EC 2.6.1.84
   L-Arginine + Pyruvate <-> L-Alanine + 2-Oxoarginine  (cytosol)
   Genes: WP_051883171.1

7. Oxoarginine decarboxylase, EC 4.1.1.75
   H+ + 2-Oxoarginine -> CO2 + 4-Guanidinobutanal  (cytosol)
   Genes: WP_084188430.1

8. 4 Guanidinobutanoate, EC 1.2.1.54
   H2O + NAD+ + 4-Guanidinobutanal -> 2 H+ + NADH + 4 Guanidinobutanoate  (cytosol)

9. 4-Guanidinobutanoate amidinohydrolase, EC 3.5.3.7
   H2O + 4 Guanidinobutanoate -> 4-Aminobutanoate + Urea  (cytosol)
   Genes: WP_037340239.1

10. 4-aminobutyrate transaminase, EC 2.6.1.19
   4-Aminobutanoate + 2-Oxoglutarate -> L-Glutamate + Succinic semialdehyde  (cytosol)
   Genes: WP_037338924.1 or WP_037340781.1

11. N-acetylglutamate synthase, EC 2.3.1.1
   Acetyl-CoA + L-Glutamate -> N-Acetyl-L-glutamate + CoA + H+  (cytosol)
   Genes: WP_037334726.1 or WP_051883325.1

12. Acetylglutamate kinase, EC 2.7.2.8
   N-Acetyl-L-glutamate + ATP -> N-Acetyl-L-glutamyl 5-phosphate + ADP  (cytosol)
   Genes: WP_051883453.1

13. N-acetyl-g-glutamyl-phosphate reductase, EC 1.2.1.38
   N-Acetyl-L-glutamate 5-semialdehyde + NADP+ + Phosphate <-> N-Acetyl-L-glutamyl 5-phosphate + H+ + NADPH  (cytosol)
   Genes: WP_037339674.1

14. Acetylornithine transaminase, EC 2.6.1.11
   N2-Acetyl-L-ornithine + 2-Oxoglutarate <-> N-Acetyl-L-glutamate 5-semialdehyde + L-Glutamate  (cytosol)
   Genes: WP_037337203.1

15. Glutamate 5-kinase, EC 2.7.2.11
   ATP + L-Glutamate -> ADP + L-Glutamate 5-phosphate  (cytosol)
   Genes: WP_037338826.1

16. Glutamate-5-semialdehyde dehydrogenase, EC 1.2.1.41
   L-Glutamate 5-phosphate + H+ + NADPH -> L-Glutamate 5-semialdehyde + NADP+ + Phosphate  (cytosol)
   Genes: WP_037339831.1

17. L-glutamate 5-semialdehyde dehydratase (spontaneous)
   L-Glutamate 5-semialdehyde -> 1-Pyrroline-5-carboxylate + H+ + H2O  (cytosol)
   Genes: none (spontaneous)

18. 1-pyrroline-5-carboxylate dehydrogenase, EC 1.5.1.12
   1-Pyrroline-5-carboxylate + 2 H2O + NAD+ -> L-Glutamate + H+ + NADH  (cytosol)
   Genes: WP_051882651.1

19. 2-keto-4-methylthiobutyrate transamination, EC 2.6.1.5, 2.6.1.57
   L-Glutamate + 2-keto-4-methylthiobutyrate -> 2-Oxoglutarate + L-Methionine  (cytosol)
   Genes: WP_037341715.1

20. Ornithine transaminase, EC 2.6.1.13
   2-Oxoglutarate + Ornithine -> L-Glutamate + L-Glutamate 5-semialdehyde  (cytosol)
   Genes: WP_037340781.1

21. Putrescine Transaminase, EC 2.6.1.82
   2-Oxoglutarate + Putrescine -> 4-Aminobutanal + L-Glutamate  (cytosol)
   Genes: WP_037338924.1

22. Aminobutyraldehyde dehydrogenase, EC 1.2.1.3
   4-Aminobutanal + H2O + NAD+ -> 4-Aminobutanoate + 2 H+ + NADH  (cytosol)
   Genes: WP_037335715.1 or WP_037338887.1 or WP_037339145.1

23. Succinylornithine transaminase, EC 2.6.1.81
   2-Oxoglutarate + N2-Succinyl-L-ornithine -> L-Glutamate + N2-Succinyl-L-glutamate 5-semialdehyde  (cytosol)
   Genes: WP_037337203.1

24. Succinylglutamic semialdehyde dehydrogenase, EC 1.2.1.71
   H2O + NAD+ + N2-Succinyl-L-glutamate 5-semialdehyde -> 2 H+ + NADH + N2-Succinyl-L-glutamate  (cytosol)
   Genes: WP_037337211.1

25. Succinylglutamate desuccinylase, EC 3.5.1.96
   H2O + N2-Succinyl-L-glutamate -> L-Glutamate + Succinate  (cytosol)
   Genes: WP_051883359.1

26. Pyrroline-5-carboxylate reductase, EC 1.5.1.2
   1-Pyrroline-5-carboxylate + 2 H+ + NADPH -> NADP+ + L-Proline  (cytosol)
   Genes: WP_037337430.1

27. Proline dehydrogenase, EC 1.5.99.8
   FAD + L-Proline -> 1-Pyrroline-5-carboxylate + FADH2 + H+  (cytosol)
   Genes: WP_051882651.1

28. Gamma-hydroxybutyrate dehydrogenase (NADH), EC 1.1.1.61
   H+ + NADH + Succinic semialdehyde <-> Gamma-hydroxybutyrate + NAD+  (cytosol)
   Genes: WP_037332955.1

29. Succinate-semialdehyde dehydrogenase (NAD), EC 1.2.1.24
   H2O + NAD+ + Succinic semialdehyde -> 2 H+ + NADH + Succinate  (cytosol)
   Genes: WP_037337738.1 or WP_037339218.1 or WP_051883601.1

30. Succinate-semialdehyde dehydrogenase (NADP), EC 1.2.1.79
   H2O + NADP+ + Succinic semialdehyde -> 2 H+ + NADPH + Succinate  (cytosol)
   Genes: WP_037337738.1 or WP_037339218.1 or WP_051883601.1

31. Arginine succinyltransferase, EC 2.3.1.109
   L-Arginine + Succinyl-CoA -> CoA + H+ + N2-Succinyl-L-arginine  (cytosol)
   Genes: WP_037337206.1 or WP_037337209.1

32. Succinylarginine dihydrolase, EC 3.5.3.23
   2 H+ + 2 H2O + N2-Succinyl-L-arginine -> CO2 + 2 Ammonium + N2-Succinyl-L-ornithine  (cytosol)
   Genes: WP_037337203.1 or WP_037337215.1

33. Ornithine Decarboxylase, EC 4.1.1.17
   H+ + Ornithine -> CO2 + Putrescine  (cytosol)
   Genes: WP_037337827.1

34. Spermidine synthase, EC 2.5.1.16
   S-Adenosylmethioninamine + Putrescine -> 5-Methylthioadenosine + H+ + Spermidine  (cytosol)
   Genes: WP_037335501.1

35. 5  methylthioadenosine phosphorylase, EC 2.4.2.28
   5-Methylthioadenosine + Phosphate -> Adenine + 5-Methylthio-5-deoxy-D-ribose 1-phosphate  (cytosol)
   Genes: WP_037338775.1

36. 5-methylthioribose-1-phosphate isomerase, EC 5.3.1.23
   5-Methylthio-5-deoxy-D-ribose 1-phosphate <-> 5-Methylthio-5-deoxy-D-ribulose 1-phosphate  (cytosol)
   Genes: WP_037336436.1

37. 5-Methylthio-5-deoxy-D-ribulose 1-phosphate dehydratase, EC 4.2.1.109
   5-Methylthio-5-deoxy-D-ribulose 1-phosphate -> H2O + 2,3-diketo-5-methylthio-1-phosphopentane  (cytosol)

38. 2 3 diketo 5 methylthio 1 phosphopentane degradation reaction
   3 H2O + 2,3-diketo-5-methylthio-1-phosphopentane -> Formate + 6 H+ + Phosphate + 2-keto-4-methylthiobutyrate  (cytosol)

39. Adenosylmethionine decarboxylase, EC 4.1.1.50
   S-Adenosyl-L-methionine + H+ -> S-Adenosylmethioninamine + CO2  (cytosol)
   Genes: WP_037339834.1

40. Aminopeptidase (pro-gly)
   H2O + L-Prolinylglycine -> Glycine + L-Proline  (cytosol)
   Genes: WP_037333410.1 or WP_037334439.1 or WP_037336732.1

41. Carbamoyl-phosphate synthase (glutamine-hydrolysing), EC 6.3.5.5
   2 ATP + L-Glutamine + H2O + Bicarbonate -> 2 ADP + Carbamoyl phosphate + L-Glutamate + 2 H+ + Phosphate  (cytosol)
   Genes: WP_037338593.1 or WP_037338598.1 or (WP_037338593.1 and WP_037338598.1)

Subsystem: Arginine and proline metabolism